Osmoregulated periplasmic glucan (OPG) biosynthesis in Paracoccus sphaerophysae

Class: Glycan metabolism. Proteins placed by automatic annotation (unreviewed entries).

Other members. Genes: IC63_14015 (A0A099EY52)
